Nucleotide Salvage Pathway in Altererythrobacter dongtanensis KCTC 22672
Subsystem of EMBL GEMs Altererythrobacter dongtanensis KCTC 22672, a genome-scale metabolic model of Altererythrobacter dongtanensis KCTC 22672. It holds 66 reactions and 35 genes.
The model file names no subsystems; reactions are grouped by the subsystem or pathway that their identifiers have in BiGG, VMH, KEGG or MetaCyc, so a group may be only a fragment of its pathway.

- AMP + ATP <-> 2 ADP in the cytosol. Adenylate kinase (EC 2.7.4.3), encoded by WP_067677514.1 or WP_067680140.1.
- AMP + GTP <-> ADP + GDP in the cytosol. Adentylate kinase (GTP) (EC 2.7.4.4), encoded by WP_067677514.1.
- ATP -> CAMP + Diphosphate in the cytosol. Adenylate cyclase (EC 4.6.1.1), encoded by WP_067674656.1 or WP_067681601.1.
- CAMP + H2O -> AMP + H+ in the cytosol. 3',5'-cyclic-nucleotide phosphodiesterase (EC 3.1.4.53), encoded by WP_067674684.1 or WP_067679324.1.
- Adenosine + ATP -> ADP + AMP + H+ in the cytosol. Adenosine kinase (EC 2.7.1.74), encoded by WP_067677514.1.
- AMP + H2O -> Adenine + Alpha-D-Ribose 5-phosphate in the cytosol. AMP nucleosidase (EC 3.2.2.4), encoded by WP_067680298.1.
- Adenine + H+ + H2O -> Hypoxanthine + Ammonium in the cytosol. Adenine deaminase (EC 3.5.4.2), encoded by WP_067682583.1.
- H2O + Hypoxanthine + Nicotinamide adenine dinucleotide -> H+ + Nicotinamide adenine dinucleotide - reduced + Xanthine in the cytosol. Hypoxanthine dehydrogenase (EC 1.17.1.4), encoded by WP_067676927.1.
- H2O + Nicotinamide adenine dinucleotide + Xanthine -> H+ + Nicotinamide adenine dinucleotide - reduced + Urate in the cytosol. Xanthine dehydrogenase (EC 1.17.1.4), encoded by WP_067676927.1.
- Adenine + 5-Phospho-alpha-D-ribose 1-diphosphate -> AMP + Diphosphate in the cytosol. Adenine phosphoribosyltransferase (EC 2.4.2.8), encoded by WP_067676166.1.
- ATP + H+ + H2O -> ITP + Ammonium in the cytosol. ATP amine hydrolysis (spontaneous) (EC 3.5.4.18), spontaneous (no gene).
- AMP + ITP <-> ADP + IDP in the cytosol. Adentylate kinase (ITP), encoded by WP_067677514.1.
- H2O + ITP -> H+ + IMP + Diphosphate in the cytosol. Nucleoside triphosphate pyrophosphorylase (itp) (EC 3.6.1.8), encoded by WP_067680283.1.
- Cytidine + H+ + H2O -> Ammonium + Uridine in the cytosol. Cytidine deaminase (EC 3.5.4.5), encoded by WP_067674625.1.
- Phosphate + Uridine <-> Alpha-D-Ribose 1-phosphate + Uracil in the cytosol. Pyrimidine-nucleoside phosphorylase (uracil) (EC 2.4.2.3), no gene assigned.
- Deoxyuridine + Phosphate <-> 2-Deoxy-D-ribose 1-phosphate + Uracil in the cytosol. Deoxyuridine phosphorylase (EC 2.4.2.4), no gene assigned.
- Deoxyguanosine + Phosphate <-> 2-Deoxy-D-ribose 1-phosphate + Guanine in the cytosol. Purine-nucleoside phosphorylase (Deoxyguanosine) (EC 2.4.2.4), no gene assigned.
- Guanine + H+ + H2O -> Ammonium + Xanthine in the cytosol. Guanine deaminase (EC 3.5.4.3), encoded by WP_084001479.1.
- ATP + CMP <-> ADP + CDP in the cytosol. Cytidylate kinase (CMP) (EC 2.7.4.25), encoded by WP_067680361.1 or WP_067680779.1.
- ATP + CDP <-> ADP + CTP in the cytosol. Nucleoside-diphosphate kinase (ATP:CDP) (EC 2.7.4.6), encoded by WP_067678707.1.
- CTP + H2O -> CMP + H+ + Diphosphate in the cytosol. Nucleoside triphosphate pyrophosphorylase (ctp) (EC 3.6.1.8), encoded by WP_067679076.1 or WP_067679701.1.
- CDP + Reduced thioredoxin -> DCDP + H2O + Oxidized thioredoxin in the cytosol. Ribonucleoside-diphosphate reductase (CDP) (EC 1.17.4.1), encoded by WP_067679112.1.
- ATP + DCMP <-> ADP + DCDP in the cytosol. Cytidylate kinase (dCMP) (EC 2.7.4.25), encoded by WP_067680361.1 or WP_067680779.1.
- ATP + DCDP <-> ADP + DCTP in the cytosol. Nucleoside-diphosphate kinase (ATP:dCDP) (EC 2.7.4.6), encoded by WP_067678707.1.
- DCTP + H+ + H2O -> DUTP + Ammonium in the cytosol. DCTP deaminase (EC 3.5.4.13), encoded by WP_067676320.1.
- DUTP + H2O -> DUMP + H+ + Diphosphate in the cytosol. DUTP diphosphatase (EC 3.6.1.23), encoded by WP_067681714.1.
- DUMP + 5,10-Methylenetetrahydrofolate -> 7,8-Dihydrofolate + DTMP in the cytosol. Thymidylate synthase (EC 2.1.1.45), encoded by WP_084001919.1.
- ATP + DTMP <-> ADP + DTDP in the cytosol. DTMP kinase (EC 2.7.4.9), encoded by WP_067679689.1.
- ATP + DTDP <-> ADP + DTTP in the cytosol. Nucleoside-diphosphate kinase (ATP:dTDP) (EC 2.7.4.6), encoded by WP_067678707.1.
- DTTP + H2O -> DTMP + H+ + Diphosphate in the cytosol. Nucleoside triphosphate pyrophosphorylase (dttp) (EC 3.6.1.19), encoded by WP_067679701.1.
- ATP + DUMP <-> ADP + DUDP in the cytosol. Uridylate kinase (dUMP) (EC 2.7.4.9), encoded by WP_067680361.1 or WP_067680779.1.
- ATP + DUDP <-> ADP + DUTP in the cytosol. Nucleoside-diphosphate kinase (ATP:dUDP) (EC 2.7.4.6), encoded by WP_067678707.1.
- DCTP + H2O -> DCMP + H+ + Diphosphate in the cytosol. Nucleoside triphosphate pyrophosphorylase (dctp) (EC 3.6.1.65), encoded by WP_067679076.1 or WP_067679701.1.
- Deoxycytidine + H+ + H2O -> Deoxyuridine + Ammonium in the cytosol. Deoxycytidine deaminase (EC 3.5.4.5), encoded by WP_067674625.1.
- ATP + Deoxyuridine -> ADP + DUMP + H+ in the cytosol. Deoxyuridine kinase (ATP:Deoxyuridine) (EC 2.7.1.21), encoded by WP_067677068.1.
- 2 GTP -> 2 Diphosphate + Cyclic diguanosine monophosphate in the cytosol. Diguanylate cyclase, encoded by WP_067674767.1 or WP_067678973.1 or WP_067679097.1 or WP_067682751.1 or WP_084001747.1 or WP_084001789.1 or WP_084001904.1.
- GTP + H+ + H2O -> Ammonium + XTP in the cytosol. GTP amine hydrolysis (spontaneous), spontaneous (no gene).
- H2O + XTP -> H+ + Diphosphate + Xanthosine 5'-phosphate in the cytosol. Nucleoside triphosphate pyrophosphorylase (xtp) (EC 3.6.1.66), encoded by WP_067680283.1.
- H2O + 5-Phosphoguanylyl(3->5)guanosine -> 2 GMP + H+ in the cytosol. Linear diguanylate phosphodiesterase, no gene assigned.
- ATP + GMP <-> ADP + GDP in the cytosol. Guanylate kinase (GMP:ATP) (EC 2.7.4.8), encoded by WP_084001759.1.
- ATP + GDP <-> ADP + GTP in the cytosol. Nucleoside-diphosphate kinase (ATP:GDP) (EC 2.7.4.6), encoded by WP_067678707.1.
- ATP + UDP <-> ADP + UTP in the cytosol. Nucleoside-diphosphate kinase (ATP:UDP) (EC 2.7.4.6), encoded by WP_067678707.1.
- H2O + UTP -> H+ + Diphosphate + UMP in the cytosol. Nucleoside triphosphate pyrophosphorylase (utp) (EC 3.6.1.8), encoded by WP_067679701.1.
- ATP + UMP <-> ADP + UDP in the cytosol. UMP kinase (EC 2.7.4.4), encoded by WP_067680361.1 or WP_067680779.1.
- ATP + H+ + Nicotinate D-ribonucleotide <-> Deamino-NAD+ + Diphosphate in the cytosol. Nicotinate-nucleotide adenylyltransferase (EC 2.7.7.18), encoded by WP_067675704.1.
- H2O + Xanthosine 5'-phosphate -> Phosphate + Xanthosine in the periplasm. 5'-nucleotidase (XMP) (EC 3.1.3.5), encoded by WP_067676421.1.
- H2O + IMP -> Inosine + Phosphate in the periplasm. 5'-nucleotidase (IMP) (EC 3.1.3.5), encoded by WP_067676421.1.
- H2O + UMP -> Phosphate + Uridine in the periplasm. 5'-nucleotidase (UMP) (EC 3.1.3.5), encoded by WP_067676421.1.
- DCMP + H2O -> Deoxycytidine + Phosphate in the periplasm. 5'-nucleotidase (dCMP) (EC 3.1.3.89), encoded by WP_067676421.1.
- CMP + H2O -> Cytidine + Phosphate in the periplasm. 5'-nucleotidase (CMP) (EC 3.1.3.91), encoded by WP_067676421.1.
- DTMP + H2O -> Phosphate + Thymidine in the periplasm. 5'-nucleotidase (dTMP) (EC 3.1.3.89), encoded by WP_067676421.1.
- DAMP + H2O -> Deoxyadenosine + Phosphate in the periplasm. 5'-nucleotidase (dAMP) (EC 3.1.3.89), encoded by WP_067676421.1.
- DGMP + H2O -> Deoxyguanosine + Phosphate in the periplasm. 5'-nucleotidase (dGMP) (EC 3.1.3.89), encoded by WP_067676421.1.
- GTP + H2O -> GMP + H+ + Diphosphate in the cytosol. Nucleoside triphosphate pyrophosphorylase (gtp) (EC 3.6.1.8), encoded by WP_067679076.1 or WP_067679701.1.
- ATP + H2O -> AMP + H+ + Diphosphate in the cytosol. Nucleoside triphosphate pyrophosphorylase (atp) (EC 3.6.1.8), encoded by WP_067679701.1.
- ADP + Reduced thioredoxin -> DADP + H2O + Oxidized thioredoxin in the cytosol. Ribonucleoside-diphosphate reductase (ADP) (EC 1.17.4.1), encoded by WP_067679112.1.
- ATP + DAMP <-> ADP + DADP in the cytosol. Deoxyadenylate kinase (EC 2.7.4.3), encoded by WP_067677514.1.
- ATP + DADP <-> ADP + DATP in the cytosol. Nucleoside-diphosphate kinase (ATP:dADP) (EC 2.7.4.6), encoded by WP_067678707.1.
- DATP + H2O -> DAMP + H+ + Diphosphate in the cytosol. Nucleoside triphosphate pyrophosphorylase (datp) (EC 3.6.1.19), encoded by WP_067679701.1.
- GDP + Reduced thioredoxin -> DGDP + H2O + Oxidized thioredoxin in the cytosol. Ribonucleoside-diphosphate reductase (GDP) (EC 1.17.4.1), encoded by WP_067679112.1.
- ATP + DGMP <-> ADP + DGDP in the cytosol. Deoxyguanylate kinase (dGMP:ATP) (EC 2.7.4.8), encoded by WP_084001759.1.
- ATP + DGDP <-> ADP + DGTP in the cytosol. Nucleoside-diphosphate kinase (ATP:dGDP) (EC 2.7.4.6), encoded by WP_067678707.1.
- DGTP + H2O -> DGMP + H+ + Diphosphate in the cytosol. Nucleoside triphosphate pyrophosphorylase (dgtp) (EC 3.6.1.19), encoded by WP_067679076.1 or WP_067679701.1.
- DGTP + H2O -> Deoxyguanosine + Inorganic triphosphate in the cytosol. Nucleoside triphosphate tripolyhydrolase (EC 3.1.5.1), encoded by WP_067678302.1.
- Reduced thioredoxin + UDP -> DUDP + H2O + Oxidized thioredoxin in the cytosol. Ribonucleoside-diphosphate reductase (UDP) (EC 1.17.4.1), encoded by WP_067679112.1.
- ATP + Thymidine -> ADP + DTMP + H+ in the cytosol. Thymidine kinase (ATP:thymidine) (EC 2.7.1.21), encoded by WP_067677068.1.